RNA biosynthesis > DNA-binding transcriptional regulation > helix-turn-helix DNA-binding domain > HOMEO domain > NDX-type transcription factor
Solanum tuberosum, MapMan bin assignment (Mercator4 v7, UniTato)

Identifier: 14.5.3.1.10
Parent bin: RNA biosynthesis > DNA-binding transcriptional regulation > helix-turn-helix DNA-binding domain > HOMEO domain

Genes assigned to this bin (1):
- Soltu.DM.09G022680
